Central Metabolism in Cellulomonas carbonis T26
Subsystem of EMBL GEMs Cellulomonas carbonis T26, a genome-scale metabolic model of Cellulomonas carbonis T26. It holds 4 reactions and 5 genes.
The model file names no subsystems; reactions are grouped by the subsystem or pathway that their identifiers have in BiGG, VMH, KEGG or MetaCyc, so a group may be only a fragment of its pathway.

reaction | equation | compartment | EC | gene rule | PMID
INS2D: Inositol 2-dehydrogenase | Myo-Inositol + NAD+ → H+ + NADH + 2-Inosose | cytosol | 1.1.1.18 | WP_052426248.1 | -
OCOAT1: 3-oxoacid CoA-transferase (Succinyl-CoA: acetoacetate) | Acetoacetate + Succinyl-CoA → Acetoacetyl-CoA + Succinate | cytosol | 2.8.3.5 | WP_043610064.1 and WP_081978941.1 | -
POR: Pyruvate synthase | CoA + Pyruvate + Ferredoxin (oxidized form 4:2) → Acetyl-CoA + CO2 + H+ + Ferredoxin (reduced form 4:2) | cytosol | - | WP_043605812.1 | -
PPDK: Pyruvate,phosphate dikinase. | ATP + Phosphate + Pyruvate → AMP + H+ + Phosphoenolpyruvate + Diphosphate | cytosol | 2.7.9.1 | WP_043606996.1 | -

Genes: WP_052426248.1, WP_043610064.1, WP_081978941.1, WP_043605812.1, WP_043606996.1